Purine nucleoside salvage in Proteus columbae

Class: Purine metabolism. Proteins placed by automatic annotation (unreviewed entries).

Other members. Genes: F1325_04320 (A0A6I7D4K3)
